Pathway: Phenylalanine, tyrosine and tryptophan biosynthesis - Arthrobacter jinronghuae
KEGG pathway ajr00400
Organism: Arthrobacter jinronghuae (Prokaryotes > Bacteria > Actinomycetota > Arthrobacter)
Derived from the reference map by orthology, which does not show that the pathway is active here.
Only part of this genome's gene assignments is listed here.
Class: Metabolism > Amino acid metabolism

Shikimate pathway, phosphoenolpyruvate + erythrose-4P => chorismate (module M00022, complete in this genome)
1) Phosphoenolpyruvate + D-Erythrose 4-phosphate => 2-Dehydro-3-deoxy-D-arabino-heptonate 7-phosphate. Phosphoenolpyruvate + D-Erythrose 4-phosphate + H2O <=> 2-Dehydro-3-deoxy-D-arabino-heptonate 7-phosphate + Orthophosphate (R01826, EC 2.5.1.54). Catalysed by 3-deoxy-7-phosphoheptulonate synthase: N2K98_06760.
2) 2-Dehydro-3-deoxy-D-arabino-heptonate 7-phosphate => 3-Dehydroquinate. 2-Dehydro-3-deoxy-D-arabino-heptonate 7-phosphate <=> 3-Dehydroquinate + Orthophosphate (R03083, EC 4.2.3.4). Catalysed by 3-dehydroquinate synthase: aroB (N2K98_09865).
3) 3-Dehydroquinate <=> 3-Dehydroshikimate. 3-Dehydroquinate <=> 3-Dehydroshikimate + H2O (R03084, EC 4.2.1.10). Catalysed by 3-dehydroquinate dehydratase II: aroQ (N2K98_14490).
4) 3-Dehydroshikimate <=> Shikimate. Reaction R02413.
5) Shikimate => Shikimate 3-phosphate. ATP + Shikimate <=> ADP + Shikimate 3-phosphate (R02412, EC 2.7.1.71). Catalysed by shikimate kinase: N2K98_09870.
6) Shikimate 3-phosphate <=> 5-O-(1-Carboxyvinyl)-3-phosphoshikimate. Phosphoenolpyruvate + Shikimate 3-phosphate <=> Orthophosphate + 5-O-(1-Carboxyvinyl)-3-phosphoshikimate (R03460, EC 2.5.1.19). Catalysed by 3-phosphoshikimate 1-carboxyvinyltransferase: aroA (N2K98_12005).
7) 5-O-(1-Carboxyvinyl)-3-phosphoshikimate => Chorismate. 5-O-(1-Carboxyvinyl)-3-phosphoshikimate <=> Chorismate + Orthophosphate (R01714, EC 4.2.3.5). Catalysed by chorismate synthase: aroC (N2K98_09875).

Tryptophan biosynthesis, chorismate => tryptophan (module M00023, partly present)
1) Chorismate => Anthranilate. Chorismate + Ammonia <=> Anthranilate + Pyruvate + H2O (R00985, EC 4.1.3.27). Catalysed by anthranilate synthase component I: N2K98_08075. Alternatively: Chorismate + L-Glutamine <=> Anthranilate + Pyruvate + L-Glutamate (R00986, EC 4.1.3.27). Catalysed by anthranilate synthase component I: N2K98_08075.
2) Anthranilate <=> N-(5-Phospho-D-ribosyl)anthranilate. N-(5-Phospho-D-ribosyl)anthranilate + Diphosphate <=> Anthranilate + 5-Phospho-alpha-D-ribose 1-diphosphate (R01073, EC 2.4.2.18). Catalysed by anthranilate phosphoribosyltransferase: trpD (N2K98_09460).
3) N-(5-Phospho-D-ribosyl)anthranilate <=> 1-(2-Carboxyphenylamino)-1-deoxy-D-ribulose 5-phosphate (R03509, EC 5.3.1.24). Catalysed by phosphoribosyl isomerase A: priA (N2K98_06260).
4) 1-(2-Carboxyphenylamino)-1-deoxy-D-ribulose 5-phosphate <=> Indoleglycerol phosphate. 1-(2-Carboxyphenylamino)-1-deoxy-D-ribulose 5-phosphate <=> Indoleglycerol phosphate + CO2 + H2O (R03508, EC 4.1.1.48). Catalysed by indole-3-glycerol phosphate synthase: trpC (N2K98_08090).
5) Indoleglycerol phosphate <=> L-Tryptophan. L-Serine + Indoleglycerol phosphate <=> L-Tryptophan + D-Glyceraldehyde 3-phosphate + H2O (R02722, EC 4.2.1.20). Catalysed by tryptophan synthase alpha chain: trpA (N2K98_08100); tryptophan synthase beta chain: trpB (N2K98_08095).

Phenylalanine biosynthesis, chorismate => phenylpyruvate => phenylalanine (module M00024, partly present)
1) Chorismate <=> Prephenate (R01715, EC 5.4.99.5). Catalysed by chorismate mutase: N2K98_12350.
2) Prephenate => Phenylpyruvate. Prephenate <=> Phenylpyruvate + H2O + CO2 (R01373, EC 4.2.1.51). Catalysed by prephenate dehydratase: pheA (N2K98_00380).
3) Phenylpyruvate <=> L-Phenylalanine. L-Phenylalanine + 2-Oxoglutarate <=> Phenylpyruvate + L-Glutamate (R00694, EC 2.6.1.1, 2.6.1.9). Catalysed by aspartate aminotransferase: N2K98_06035, N2K98_13535; histidinol-phosphate aminotransferase: N2K98_06240, N2K98_16500.

Tyrosine biosynthesis, chorismate => HPP => tyrosine (module M00025, partly present)
1) Chorismate <=> Prephenate. Reaction R01715 (N2K98_12350), as in step 1 of module M00024.
2) Prephenate <=> 3-(4-Hydroxyphenyl)pyruvate. Prephenate + NAD+ <=> 3-(4-Hydroxyphenyl)pyruvate + CO2 + NADH + H+ (R01728, EC 1.3.1.12). Catalysed by prephenate dehydrogenase: N2K98_06620.
3) 3-(4-Hydroxyphenyl)pyruvate <=> L-Tyrosine. L-Tyrosine + 2-Oxoglutarate <=> 3-(4-Hydroxyphenyl)pyruvate + L-Glutamate (R00734, EC 2.6.1.1, 2.6.1.9). Catalysed by aspartate aminotransferase: N2K98_06035, N2K98_13535; histidinol-phosphate aminotransferase: N2K98_06240, N2K98_16500.

Further reactions
* L-Arogenate => L-Phenylalanine. L-Arogenate <=> L-Phenylalanine + H2O + CO2 (R00691, EC 4.2.1.51). Catalysed by prephenate dehydratase: pheA.
* 3-Dehydroshikimate => 3,4-Dihydroxybenzoate. 3-Dehydroshikimate <=> 3,4-Dihydroxybenzoate + H2O (R01627, EC 4.2.1.118). Catalysed by 3-dehydroshikimate dehydratase: N2K98_08710.
* Shikimate <=> 3-Dehydroshikimate. Shikimate + NAD+ <=> 3-Dehydroshikimate + NADH + H+ (R06847, EC 1.1.1.24). Catalysed by quinate/shikimate dehydrogenase (NAD+): N2K98_08705.
* Indoleglycerol phosphate <=> Indole. Indoleglycerol phosphate <=> Indole + D-Glyceraldehyde 3-phosphate (R02340, EC 4.2.1.20). Catalysed by tryptophan synthase alpha chain: trpA; tryptophan synthase beta chain: trpB.
* Indole => L-Tryptophan. L-Serine + Indole <=> L-Tryptophan + H2O (R00674, EC 4.2.1.20). Catalysed by tryptophan synthase alpha chain: trpA; tryptophan synthase beta chain: trpB.
* Quinate <=> 3-Dehydroquinate. Quinate + NAD+ <=> 3-Dehydroquinate + NADH + H+ (R01872, EC 1.1.1.24). Catalysed by quinate/shikimate dehydrogenase (NAD+): N2K98_08705.

Modules complete in this genome
* Shikimate pathway, phosphoenolpyruvate + erythrose-4P => chorismate (M00022)
